Histidine biosynthesis in Natribaculum luteum IBRC-M 10912

Genome GCF_023008545.1 (Euryarchaeota); 10 of 11 orthologous groups present.

- PrsA, Phosphoribosylpyrophosphate synthetase (COG0462; EC 2.7.6.1): MU558_RS06885 (WP_246973279.1, 283 aa)
- HisG, ATP phosphoribosyltransferase (COG0040; EC 2.4.2.17): MU558_RS08335 (WP_246974140.1, 284 aa)
- HisI2, Phosphoribosyl-ATP pyrophosphohydrolase (COG0140; EC 3.6.1.31): MU558_RS05825 (WP_246972800.1, 94 aa)
- HisI1, Phosphoribosyl-AMP cyclohydrolase (COG0139; EC 3.5.4.19): MU558_RS06910 (WP_246973300.1, 121 aa)
- HisA, Phosphoribosylformimino-5-aminoimidazole carboxamide ribonucleotide (ProFAR) isomerase (COG0106; EC 5.3.1.16): MU558_RS06670 (WP_246973164.1, 241 aa)
- HisF, Imidazole glycerol-phosphate, synthase subunit (COG0107; EC 4.3.2.10): MU558_RS16530 (WP_246969203.1, 271 aa)
- HisH, Imidazole glycerol-phosphate synthase, glutamine amidotransferase subunit (COG0118; EC 4.3.2.10): MU558_RS08805 (WP_246974402.1, 220 aa)
- HisB2, Imidazole glycerol-phosphate dehydratase (COG0131; EC 4.2.1.19): MU558_RS06655 (WP_246973160.1, 195 aa)
- HIS2, Histidinol phosphatase, PHP family (COG1387; EC 3.1.3.15): MU558_RS01630 (WP_246971389.1, 583 aa)
- HisD, Histidinol dehydrogenase (COG0141; EC 1.1.1.23): MU558_RS14680 (WP_246967702.1, 427 aa)
Not found in this genome: HisB1/GmhB (COG0241)
